Pathway: Fatty acid degradation - Nitrospirillum viridazoti
KEGG pathway nao00071
Organism: Nitrospirillum viridazoti (Prokaryotes > Bacteria > Alphaproteobacteria > Nitrospirillum)
Projected from a reference pathway through KEGG orthologs, so not all of it need apply to this organism.
Class: Metabolism > Lipid metabolism

[beta-Oxidation (module M00087, complete in this genome)]
Step 1: Palmitoyl-CoA => trans-Hexadec-2-enoyl-CoA. Palmitoyl-CoA + FAD <=> trans-Hexadec-2-enoyl-CoA + FADH2 (R01279, EC 1.3.8.7). Catalysed by acyl-CoA dehydrogenase: Y958_21260.
Step 2: trans-Hexadec-2-enoyl-CoA <=> (S)-3-Hydroxyhexadecanoyl-CoA. (S)-3-Hydroxyhexadecanoyl-CoA <=> trans-Hexadec-2-enoyl-CoA + H2O (R04738, EC 4.2.1.17). Catalysed by enoyl-CoA hydratase: Y958_25815; 3-hydroxyacyl-CoA dehydrogenase / enoyl-CoA hydratase / 3-hydroxybutyryl-CoA epimerase: Y958_18470.
Step 3: (S)-3-Hydroxyhexadecanoyl-CoA <=> 3-Oxopalmitoyl-CoA. (S)-3-Hydroxyhexadecanoyl-CoA + NAD+ <=> 3-Oxopalmitoyl-CoA + NADH + H+ (R04737, EC 1.1.1.35). Catalysed by 3-hydroxyacyl-CoA dehydrogenase / enoyl-CoA hydratase / 3-hydroxybutyryl-CoA epimerase: Y958_18470; 3-hydroxyacyl-CoA dehydrogenase: Y958_02730, Y958_14360, Y958_14865, Y958_16430.
Step 4: 3-Oxopalmitoyl-CoA <=> Tetradecanoyl-CoA + Acetyl-CoA. Tetradecanoyl-CoA + Acetyl-CoA <=> CoA + 3-Oxopalmitoyl-CoA (R03991, EC 2.3.1.16). Catalysed by acetyl-CoA acyltransferase: Y958_02725, Y958_14765.
Step 5: Tetradecanoyl-CoA => trans-Tetradec-2-enoyl-CoA. Tetradecanoyl-CoA + FAD <=> trans-Tetradec-2-enoyl-CoA + FADH2 (R03990, EC 1.3.8.7). Catalysed by acyl-CoA dehydrogenase: Y958_21260.
Step 6: trans-Tetradec-2-enoyl-CoA <=> (S)-3-Hydroxytetradecanoyl-CoA. (S)-3-Hydroxytetradecanoyl-CoA <=> trans-Tetradec-2-enoyl-CoA + H2O (R04740, EC 4.2.1.17). Catalysed by enoyl-CoA hydratase: Y958_25815; 3-hydroxyacyl-CoA dehydrogenase / enoyl-CoA hydratase / 3-hydroxybutyryl-CoA epimerase: Y958_18470.
Step 7: (S)-3-Hydroxytetradecanoyl-CoA <=> 3-Oxotetradecanoyl-CoA. (S)-3-Hydroxytetradecanoyl-CoA + NAD+ <=> 3-Oxotetradecanoyl-CoA + NADH (R04739, EC 1.1.1.35). Catalysed by 3-hydroxyacyl-CoA dehydrogenase / enoyl-CoA hydratase / 3-hydroxybutyryl-CoA epimerase: Y958_18470; 3-hydroxyacyl-CoA dehydrogenase: Y958_02730, Y958_14360, Y958_14865, Y958_16430.
Step 8: 3-Oxotetradecanoyl-CoA <=> Lauroyl-CoA + Acetyl-CoA. Lauroyl-CoA + Acetyl-CoA <=> CoA + 3-Oxotetradecanoyl-CoA (R03858, EC 2.3.1.16). Catalysed by acetyl-CoA acyltransferase: Y958_02725, Y958_14765.
Step 9: Lauroyl-CoA => 2-trans-Dodecenoyl-CoA. Lauroyl-CoA + FAD <=> 2-trans-Dodecenoyl-CoA + FADH2 (R03857, EC 1.3.8.7). Catalysed by acyl-CoA dehydrogenase: Y958_21260.
Step 10: 2-trans-Dodecenoyl-CoA <=> (S)-3-Hydroxydodecanoyl-CoA. (S)-3-Hydroxydodecanoyl-CoA <=> 2-trans-Dodecenoyl-CoA + H2O (R04170, EC 4.2.1.17). Catalysed by enoyl-CoA hydratase: Y958_25815; 3-hydroxyacyl-CoA dehydrogenase / enoyl-CoA hydratase / 3-hydroxybutyryl-CoA epimerase: Y958_18470.
Step 11: (S)-3-Hydroxydodecanoyl-CoA <=> 3-Oxododecanoyl-CoA. (S)-3-Hydroxydodecanoyl-CoA + NAD+ <=> 3-Oxododecanoyl-CoA + NADH + H+ (R04741, EC 1.1.1.35). Catalysed by 3-hydroxyacyl-CoA dehydrogenase / enoyl-CoA hydratase / 3-hydroxybutyryl-CoA epimerase: Y958_18470; 3-hydroxyacyl-CoA dehydrogenase: Y958_02730, Y958_14360, Y958_14865, Y958_16430.
Step 12: 3-Oxododecanoyl-CoA <=> Decanoyl-CoA + Acetyl-CoA. Decanoyl-CoA + Acetyl-CoA <=> CoA + 3-Oxododecanoyl-CoA (R04742, EC 2.3.1.16). Catalysed by acetyl-CoA acyltransferase: Y958_02725, Y958_14765.
Step 13: Decanoyl-CoA => trans-Dec-2-enoyl-CoA. Decanoyl-CoA + FAD <=> trans-Dec-2-enoyl-CoA + FADH2 (R04754, EC 1.3.8.7). Catalysed by acyl-CoA dehydrogenase: Y958_21260.
Step 14: trans-Dec-2-enoyl-CoA <=> (S)-Hydroxydecanoyl-CoA. (S)-Hydroxydecanoyl-CoA <=> trans-Dec-2-enoyl-CoA + H2O (R04744, EC 4.2.1.17). Catalysed by enoyl-CoA hydratase: Y958_25815; 3-hydroxyacyl-CoA dehydrogenase / enoyl-CoA hydratase / 3-hydroxybutyryl-CoA epimerase: Y958_18470.
Step 15: (S)-Hydroxydecanoyl-CoA <=> 3-Oxodecanoyl-CoA. (S)-Hydroxydecanoyl-CoA + NAD+ <=> 3-Oxodecanoyl-CoA + NADH + H+ (R04743, EC 1.1.1.35). Catalysed by 3-hydroxyacyl-CoA dehydrogenase: Y958_02730, Y958_14360, Y958_14865, Y958_16430.
Step 16: 3-Oxodecanoyl-CoA <=> Octanoyl-CoA + Acetyl-CoA. Octanoyl-CoA + Acetyl-CoA <=> CoA + 3-Oxodecanoyl-CoA (R03778, EC 2.3.1.16). Catalysed by acetyl-CoA acyltransferase: Y958_02725, Y958_14765.
Step 17: Octanoyl-CoA => trans-Oct-2-enoyl-CoA. Octanoyl-CoA + FAD <=> trans-Oct-2-enoyl-CoA + FADH2 (R03777, EC 1.3.8.7). Catalysed by acyl-CoA dehydrogenase: Y958_21260.
Step 18: trans-Oct-2-enoyl-CoA <=> (S)-3-Hydroxyoctanoyl-CoA. (S)-3-Hydroxyoctanoyl-CoA <=> trans-Oct-2-enoyl-CoA + H2O (R04746, EC 4.2.1.17). Catalysed by enoyl-CoA hydratase: Y958_25815; 3-hydroxyacyl-CoA dehydrogenase / enoyl-CoA hydratase / 3-hydroxybutyryl-CoA epimerase: Y958_18470.
Step 19: (S)-3-Hydroxyoctanoyl-CoA <=> 3-Oxooctanoyl-CoA. (S)-3-Hydroxyoctanoyl-CoA + NAD+ <=> 3-Oxooctanoyl-CoA + NADH + H+ (R04745, EC 1.1.1.35). Catalysed by 3-hydroxyacyl-CoA dehydrogenase / enoyl-CoA hydratase / 3-hydroxybutyryl-CoA epimerase: Y958_18470; 3-hydroxyacyl-CoA dehydrogenase: Y958_02730, Y958_14360, Y958_14865, Y958_16430.
Step 20: 3-Oxooctanoyl-CoA <=> Hexanoyl-CoA + Acetyl-CoA. Hexanoyl-CoA + Acetyl-CoA <=> CoA + 3-Oxooctanoyl-CoA (R04747, EC 2.3.1.16). Catalysed by acetyl-CoA acyltransferase: Y958_02725, Y958_14765.
Step 21: Hexanoyl-CoA => trans-Hex-2-enoyl-CoA. Hexanoyl-CoA + FAD <=> trans-Hex-2-enoyl-CoA + FADH2 (R04751, EC 1.3.8.1, 1.3.8.7). Catalysed by butyryl-CoA dehydrogenase: Y958_19000; acyl-CoA dehydrogenase: Y958_21260.
Step 22: trans-Hex-2-enoyl-CoA <=> (S)-Hydroxyhexanoyl-CoA. (S)-Hydroxyhexanoyl-CoA <=> trans-Hex-2-enoyl-CoA + H2O (R04749, EC 4.2.1.17). Catalysed by enoyl-CoA hydratase: Y958_25815; 3-hydroxyacyl-CoA dehydrogenase / enoyl-CoA hydratase / 3-hydroxybutyryl-CoA epimerase: Y958_18470.
Step 23: (S)-Hydroxyhexanoyl-CoA <=> 3-Oxohexanoyl-CoA. (S)-Hydroxyhexanoyl-CoA + NAD+ <=> 3-Oxohexanoyl-CoA + NADH + H+ (R04748, EC 1.1.1.35). Catalysed by 3-hydroxyacyl-CoA dehydrogenase / enoyl-CoA hydratase / 3-hydroxybutyryl-CoA epimerase: Y958_18470; 3-hydroxyacyl-CoA dehydrogenase: Y958_02730, Y958_14360, Y958_14865, Y958_16430.
Step 24: 3-Oxohexanoyl-CoA <=> Butanoyl-CoA + Acetyl-CoA. Acetyl-CoA + Butanoyl-CoA <=> CoA + 3-Oxohexanoyl-CoA (R01177, EC 2.3.1.16, 2.3.1.9). Catalysed by acetyl-CoA C-acetyltransferase: Y958_04340, Y958_11770, Y958_14600, Y958_16425, Y958_14765; acetyl-CoA acyltransferase: Y958_02725, Y958_14765.
Step 25: Butanoyl-CoA => Crotonoyl-CoA. Butanoyl-CoA + FAD <=> FADH2 + Crotonoyl-CoA (R01175, EC 1.3.8.1, 1.3.8.7). Catalysed by butyryl-CoA dehydrogenase: Y958_19000; acyl-CoA dehydrogenase: Y958_21260.
Step 26: Crotonoyl-CoA <=> (S)-3-Hydroxybutanoyl-CoA. (S)-3-Hydroxybutanoyl-CoA <=> Crotonoyl-CoA + H2O (R03026, EC 4.2.1.17). Catalysed by enoyl-CoA hydratase: Y958_25815; 3-hydroxyacyl-CoA dehydrogenase / enoyl-CoA hydratase / 3-hydroxybutyryl-CoA epimerase: Y958_18470.
Step 27: (S)-3-Hydroxybutanoyl-CoA <=> Acetoacetyl-CoA. (S)-3-Hydroxybutanoyl-CoA + NAD+ <=> Acetoacetyl-CoA + NADH + H+ (R01975, EC 1.1.1.35). Catalysed by 3-hydroxyacyl-CoA dehydrogenase / enoyl-CoA hydratase / 3-hydroxybutyryl-CoA epimerase: Y958_18470; 3-hydroxyacyl-CoA dehydrogenase: Y958_02730, Y958_14360, Y958_14865, Y958_16430.
Step 28: Acetoacetyl-CoA <=> Acetyl-CoA. 2 Acetyl-CoA <=> CoA + Acetoacetyl-CoA (R00238, EC 2.3.1.16, 2.3.1.9). Catalysed by acetyl-CoA C-acetyltransferase: Y958_04340, Y958_11770, Y958_14600, Y958_16425, Y958_14765; acetyl-CoA acyltransferase: Y958_02725, Y958_14765.

[Further reactions]
- Hexadecanoic acid <=> Palmitoyl-CoA. ATP + Hexadecanoic acid + CoA <=> AMP + Palmitoyl-CoA + Diphosphate (R01280, EC 6.2.1.3). Catalysed by long-chain-fatty-acid---CoA ligase: Y958_02705, Y958_06725.
- (S)-3-Hydroxybutanoyl-CoA <=> (R)-3-Hydroxybutanoyl-CoA (R03276, EC 5.1.2.3). Catalysed by 3-hydroxyacyl-CoA dehydrogenase / enoyl-CoA hydratase / 3-hydroxybutyryl-CoA epimerase: Y958_18470.
- Glutaryl-CoA => Crotonoyl-CoA. Glutaryl-CoA + FAD <=> FADH2 + Crotonoyl-CoA + CO2 (R02487, EC 1.3.8.6). Catalysed by glutaryl-CoA dehydrogenase: Y958_13875.
- Primary alcohol <=> Aldehyde. Primary alcohol + NAD+ <=> Aldehyde + NADH + H+ (R00623, EC 1.1.1.1). Catalysed by S-(hydroxymethyl)glutathione dehydrogenase / alcohol dehydrogenase: Y958_19165; alcohol dehydrogenase, propanol-preferring: Y958_09605, Y958_15485, Y958_21645, Y958_30585.
- Aldehyde <=> Fatty acid. Aldehyde + NAD+ + H2O <=> Fatty acid + NADH + H+ (R00631, EC 1.2.1.3). Catalysed by aldehyde dehydrogenase (NAD+): Y958_14670, Y958_15025, Y958_23905, Y958_26435, Y958_27190.
- Oxidized rubredoxin => Reduced rubredoxin. 2 Reduced rubredoxin + NAD+ + H+ <=> 2 Oxidized rubredoxin + NADH (R02000, EC 1.18.1.3). Catalysed by 3-phenylpropionate/trans-cinnamate dioxygenase ferredoxin reductase component: Y958_14945, Y958_23925.

[Modules complete in this genome]
- beta-Oxidation, acyl-CoA synthesis (M00086)
- beta-Oxidation (M00087)
